Murein Recycling in Porticoccus hydrocarbonoclasticus MCTG13d
Subsystem of EMBL GEMs Porticoccus hydrocarbonoclasticus MCTG13d, a genome-scale metabolic model of Porticoccus hydrocarbonoclasticus MCTG13d. It holds 25 reactions and 15 genes.
The model file names no subsystems; reactions are grouped by the subsystem or pathway that their identifiers have in BiGG, VMH, KEGG or MetaCyc, so a group may be only a fragment of its pathway.

1. Murein D,D-endopeptidase (murein4px4px4p) (periplasm)
   H2O + Three disacharide linked murein units (tetrapeptide crosslinked tetrapeptide (A2pm->D-ala) & tetrapeptide corsslinked tetrapeptide (A2pm->D-ala)) (middle of chain) => Three disacharide linked murein units (tetrapeptide crosslinked tetrapeptide (A2pm->D-ala), one uncrosslinked tetrapaptide) (middle of chain)  (periplasm)

2. Murein lytic transglycosylase (murein4px4p4p) (periplasm)
   Three disacharide linked murein units (tetrapeptide crosslinked tetrapeptide (A2pm->D-ala), one uncrosslinked tetrapaptide) (middle of chain) => N-Acetyl-D-glucosamine(anhydrous)N-Acetylmuramyl-tetrapeptide + Two disacharide linked murein units, tetrapeptide corsslinked tetrapeptide (A2pm->D-ala) (middle of chain)  (periplasm)
   Genes: mltB [WP_036859541_1] or U740_RS00125 [WP_051921085_1] or mltF [WP_051921347_1] or WP_051921417.1 or WP_081890914.1

3. N-Acetyl-D-glucosamine(anhydrous)N-Acetylmuramyl-tetrapeptide amidase (periplasm)
   N-Acetyl-D-glucosamine(anhydrous)N-Acetylmuramyl-tetrapeptide + H2O => L-alanine-D-glutamate-meso-2,6-diaminoheptanedioate-D-alanine + N-Acetyl-D-glucosamine(anhydrous)N-Acetylmuramic acid  (periplasm)
   Genes: U740_RS00530 [WP_036858427_1]

4. Tetrapeptide (LalaDgluMdapDala) transport via ABC system (periplasm)
   ATP [cytosol] + H2O [cytosol] + L-alanine-D-glutamate-meso-2,6-diaminoheptanedioate-D-alanine [periplasm] => L-alanine-D-glutamate-meso-2,6-diaminoheptanedioate-D-alanine [cytosol] + ADP [cytosol] + H+ [cytosol] + Phosphate [cytosol]

5. UDP-N-acetylmuramate:L-alanyl-gamma-D-glutamyl-meso-diaminopimelate-D-alanine ligase
   L-alanine-D-glutamate-meso-2,6-diaminoheptanedioate-D-alanine + ATP + UDP-N-acetylmuramate => ADP + H+ + Phosphate + UDP-N-acetylmuramoyl-L-alanyl-D-gamma-glutamyl-meso-2,6-diaminopimelate-D-alanine  (cytosol)
   Genes: mpl [WP_036858480_1]

6. UDP-N-acetylmuramoyl-L-alanyl-D-gamma-glutamyl-meso-2,6-diaminopimelate-D-alanine L,D-carboxypeptidase
   H2O + UDP-N-acetylmuramoyl-L-alanyl-D-gamma-glutamyl-meso-2,6-diaminopimelate-D-alanine => D-Alanine + UDP-N-acetylmuramoyl-L-alanyl-D-gamma-glutamyl-meso-2,6-diaminopimelate  (cytosol)

7. GlcNAc-anhMurNAc transport in via proton symport (periplasm)
   N-Acetyl-D-glucosamine(anhydrous)N-Acetylmuramic acid [periplasm] + H+ [periplasm] => N-Acetyl-D-glucosamine(anhydrous)N-Acetylmuramic acid [cytosol] + H+ [cytosol]
   Genes: WP_081890950.1

8. N-Acetyl-D-glucosamine(anhydrous)N-Acetylmuramyl beta -1,4-N-acetylglucosaminidase
   N-Acetyl-D-glucosamine(anhydrous)N-Acetylmuramic acid + H2O => N-Acetyl-D-glucosamine + 1,6-anhydrous-N-Acetylmuramate  (cytosol)
   Genes: nagZ [WP_036860528_1]

9. N-acetylglucosamine kinase, EC 2.7.1.59
   N-Acetyl-D-glucosamine + ATP => N-Acetyl-D-glucosamine 6-phosphate + ADP + H+  (cytosol)

10. 1,6-anhydrous-N-Acetylmuramate kinase
   1,6-anhydrous-N-Acetylmuramate + ATP + H2O => N-acetylmuramate 6-phosphate + ADP + H+  (cytosol)
   Genes: U740_RS02170 [WP_036858694_1]

11. GlcNAc-anhMurNAc tetrapeptide transport in via proton symport (periplasm)
   N-Acetyl-D-glucosamine(anhydrous)N-Acetylmuramyl-tetrapeptide [periplasm] + H+ [periplasm] => N-Acetyl-D-glucosamine(anhydrous)N-Acetylmuramyl-tetrapeptide [cytosol] + H+ [cytosol]
   Genes: WP_081890950.1

12. N-Acetyl-D-glucosamine(anhydrous)N-Acetylmuramyl-tetrapeptide amidase
   N-Acetyl-D-glucosamine(anhydrous)N-Acetylmuramyl-tetrapeptide + H2O => L-alanine-D-glutamate-meso-2,6-diaminoheptanedioate-D-alanine + N-Acetyl-D-glucosamine(anhydrous)N-Acetylmuramic acid  (cytosol)
   Genes: WP_036859320.1

13. N-Acetyl-D-glucosamine(anhydrous)N-Acetylmuramyl-tetrapeptide beta -1,4-N-acetylglucosaminidase
   N-Acetyl-D-glucosamine(anhydrous)N-Acetylmuramyl-tetrapeptide + H2O => N-Acetyl-D-glucosamine + 1,6-anhydrous-N-Acetylmuramyl-tetrapeptide  (cytosol)
   Genes: nagZ [WP_036860528_1]

14. Anhydrous-N-Acetylmuramyl-tetrapeptide amidase
   1,6-anhydrous-N-Acetylmuramyl-tetrapeptide + H2O => L-alanine-D-glutamate-meso-2,6-diaminoheptanedioate-D-alanine + 1,6-anhydrous-N-Acetylmuramate  (cytosol)
   Genes: WP_036859320.1

15. Murein D,D-endopeptidase (murein4px4p) (periplasm)
   H2O + Two disacharide linked murein units, tetrapeptide corsslinked tetrapeptide (A2pm->D-ala) (middle of chain) => Two linked disacharide tetrapeptide murein units (uncrosslinked, middle of chain)  (periplasm)

16. Murein lytic transglycosylase (murein4p4p) (periplasm)
   Two linked disacharide tetrapeptide murein units (uncrosslinked, middle of chain) => 2 N-Acetyl-D-glucosamine(anhydrous)N-Acetylmuramyl-tetrapeptide  (periplasm)
   Genes: mltB [WP_036859541_1] or U740_RS00125 [WP_051921085_1] or mltF [WP_051921347_1] or WP_051921417.1 or WP_081890914.1

17. Murein L,D-endopeptidase (murein5px3p) (periplasm)
   H2O + Two disacharide linked murein units, pentapeptide corsslinked tripeptide (A2pm->A2pm) (middle of chain) => Two linked disacharide pentapeptide and tripeptide murein units (uncrosslinked, middle of chain)  (periplasm)
   Genes: U740_RS04480 [WP_036859286_1] or sppA [WP_036860890_1] or U740_RS04160 [WP_051921191_1] or WP_081890772.1

18. Murein lytic transglycosylase (murein4p3p) (periplasm)
   Two linked disacharide tetrapeptide and tripeptide murein units (uncrosslinked, middle of chain) => N-Acetyl-D-glucosamine(anhydrous)N-Acetylmuramyl-tripeptide + N-Acetyl-D-glucosamine(anhydrous)N-Acetylmuramyl-tetrapeptide  (periplasm)
   Genes: mltB [WP_036859541_1] or U740_RS00125 [WP_051921085_1] or mltF [WP_051921347_1] or WP_051921417.1 or WP_081890914.1

19. N-Acetyl-D-glucosamine(anhydrous)N-Acetylmuramyl-tripeptide amidase (periplasm)
   N-Acetyl-D-glucosamine(anhydrous)N-Acetylmuramyl-tripeptide + H2O => L-alanine-D-glutamate-meso-2,6-diaminoheptanedioate + N-Acetyl-D-glucosamine(anhydrous)N-Acetylmuramic acid  (periplasm)
   Genes: U740_RS00530 [WP_036858427_1]

20. GlcNAc-anhMurNAc tripeptide transport in via proton symport (periplasm)
   N-Acetyl-D-glucosamine(anhydrous)N-Acetylmuramyl-tripeptide [periplasm] + H+ [periplasm] => N-Acetyl-D-glucosamine(anhydrous)N-Acetylmuramyl-tripeptide [cytosol] + H+ [cytosol]
   Genes: WP_081890950.1

21. N-Acetyl-D-glucosamine(anhydrous)N-Acetylmuramyl-tripeptide amidase
   N-Acetyl-D-glucosamine(anhydrous)N-Acetylmuramyl-tripeptide + H2O => L-alanine-D-glutamate-meso-2,6-diaminoheptanedioate + N-Acetyl-D-glucosamine(anhydrous)N-Acetylmuramic acid  (cytosol)
   Genes: WP_036859320.1

22. UDP-N-acetylmuramate:L-alanyl-gamma-D-glutamyl-meso-diaminopimelate ligase
   L-alanine-D-glutamate-meso-2,6-diaminoheptanedioate + ATP + UDP-N-acetylmuramate => ADP + H+ + Phosphate + UDP-N-acetylmuramoyl-L-alanyl-D-gamma-glutamyl-meso-2,6-diaminopimelate  (cytosol)
   Genes: mpl [WP_036858480_1]

23. N-Acetyl-D-glucosamine(anhydrous)N-Acetylmuramyl-tripeptide beta -1,4-N-acetylglucosaminidase
   N-Acetyl-D-glucosamine(anhydrous)N-Acetylmuramyl-tripeptide + H2O => N-Acetyl-D-glucosamine + 1,6-anhydrous-N-Acetylmuramyl-tripeptide  (cytosol)
   Genes: nagZ [WP_036860528_1]

24. Anhydrous-N-Acetylmuramyl-tripeptide amidase
   1,6-anhydrous-N-Acetylmuramyl-tripeptide + H2O => L-alanine-D-glutamate-meso-2,6-diaminoheptanedioate + 1,6-anhydrous-N-Acetylmuramate  (cytosol)
   Genes: WP_036859320.1

25. Murein lytic transglycosylase (murein3p3p) (periplasm)
   Two linked disacharide tripeptide murein units (uncrosslinked, middle of chain) => 2 N-Acetyl-D-glucosamine(anhydrous)N-Acetylmuramyl-tripeptide  (periplasm)
   Genes: mltB [WP_036859541_1] or U740_RS00125 [WP_051921085_1] or mltF [WP_051921347_1] or WP_051921417.1 or WP_081890914.1